Organism: Paraburkholderia panacisoli. Proteins placed by automatic annotation (unreviewed entries).

Member: tRNA (guanine(46)-N(7))-methyltransferase (EC 2.1.1.33). Genes: trmB (FVF58_41555, A0A5B0G7Y8)
  guanosine(46) in tRNA + S-adenosyl-L-methionine = N(7)-methylguanosine(46) in tRNA + S-adenosyl-L-homocysteine [RHEA:42708]

Pathway: N(7)-methylguanine-tRNA biosynthesis (trna modification) in Paraburkholderia panacisoli.
